# Solute transport > channels > ligand-gated cation channel (GLR)

Organism: Actinidia chinensis
Source: MapMan bin assignment (PLAZA 5.0)

Genes assigned to this bin (10):
Actinidia23281, Actinidia23659, Actinidia39494, Actinidia31536, Actinidia23279, Actinidia23660, Actinidia24683, Actinidia22633, Actinidia12549, Actinidia23280

Identifier: 24.3.9
Parent bin: Solute transport > channels
